Carbon fixation in photosynthetic organisms - Bordetella avium
KEGG pathway bav00710
Organism: Bordetella avium (Prokaryotes > Bacteria > Betaproteobacteria > Bordetella)
Genes are placed on KEGG's reference pathway by orthology. The organism may not use every step.
Class: Metabolism > Energy metabolism

[CAM (Crassulacean acid metabolism), dark (module M00168, complete in this genome)]
(1) Phosphoenolpyruvate + CO2 => Oxaloacetate. Orthophosphate + Oxaloacetate <=> H2O + Phosphoenolpyruvate + CO2 (R00345, EC 4.1.1.31). Catalysed by phosphoenolpyruvate carboxylase: ppc (BAV0320).
(2) Oxaloacetate => (S)-Malate. (S)-Malate + NAD+ <=> Oxaloacetate + NADH + H+ (R00342, EC 1.1.1.37). Catalysed by malate dehydrogenase: mdh (BAV1180).

[Reductive pentose phosphate cycle (Calvin cycle) (module M00165, partly present)]
(1) CO2 + D-Ribulose 1,5-bisphosphate => 3-Phospho-D-glycerate. Reaction R00024. No gene is listed for this step.
(2) 3-Phospho-D-glycerate => 3-Phospho-D-glyceroyl phosphate. ATP + 3-Phospho-D-glycerate <=> ADP + 3-Phospho-D-glyceroyl phosphate (R01512, EC 2.7.2.3). Catalysed by phosphoglycerate kinase: pgk (BAV0865).
(3) 3-Phospho-D-glyceroyl phosphate => D-Glyceraldehyde 3-phosphate. D-Glyceraldehyde 3-phosphate + Orthophosphate + NAD+ <=> 3-Phospho-D-glyceroyl phosphate + NADH + H+ (R01061, EC 1.2.1.12). Catalysed by glyceraldehyde 3-phosphate dehydrogenase (phosphorylating): gap (BAV0864).
(4) D-Glyceraldehyde 3-phosphate <=> Glycerone phosphate (R01015, EC 5.3.1.1). Catalysed by triosephosphate isomerase (TIM): tpiA (BAV2659).
(5) D-Glyceraldehyde 3-phosphate + Glycerone phosphate => D-Fructose 1,6-bisphosphate. D-Fructose 1,6-bisphosphate <=> Glycerone phosphate + D-Glyceraldehyde 3-phosphate (R01068, EC 4.1.2.13). Catalysed by fructose-bisphosphate aldolase, class II: fba (BAV0889).
(6) D-Fructose 1,6-bisphosphate => D-Fructose 6-phosphate. D-Fructose 1,6-bisphosphate + H2O <=> D-Fructose 6-phosphate + Orthophosphate (R00762, EC 3.1.3.11). Catalysed by fructose-1,6-bisphosphatase I: fbp (BAV2158).
(7) D-Fructose 6-phosphate + D-Glyceraldehyde 3-phosphate <=> D-Erythrose 4-phosphate + D-Xylulose 5-phosphate (R01067, EC 2.2.1.1). Catalysed by transketolase: tktA (BAV0863), BAV1248, BAV1249.
(8) D-Erythrose 4-phosphate + Glycerone phosphate => Sedoheptulose 1,7-bisphosphate. Sedoheptulose 1,7-bisphosphate <=> Glycerone phosphate + D-Erythrose 4-phosphate (R01829, EC 4.1.2.13). Catalysed by fructose-bisphosphate aldolase, class II: fba.
(9) From the product of step 7: D-Erythrose 4-phosphate + D-Fructose 6-phosphate => Sedoheptulose 7-phosphate + D-Glyceraldehyde 3-phosphate. Sedoheptulose 7-phosphate + D-Glyceraldehyde 3-phosphate <=> D-Erythrose 4-phosphate + D-Fructose 6-phosphate (R08575, EC 2.2.1.2). Catalysed by transaldolase: talB (BAV0920).
(10) From the product of step 8: Sedoheptulose 1,7-bisphosphate => Sedoheptulose 7-phosphate. Reaction R01845. No gene is listed for this step.
(11) Sedoheptulose 7-phosphate + D-Glyceraldehyde 3-phosphate <=> D-Ribose 5-phosphate + D-Xylulose 5-phosphate (R01641, EC 2.2.1.1). Catalysed by transketolase: tktA, BAV1248, BAV1249.
(12) D-Ribose 5-phosphate <=> D-Ribulose 5-phosphate (R01056, EC 5.3.1.6). Catalysed by ribose 5-phosphate isomerase A: rpiA (BAV2246).
(13) From the product of step 11: D-Xylulose 5-phosphate => D-Ribulose 5-phosphate. D-Ribulose 5-phosphate <=> D-Xylulose 5-phosphate (R01529, EC 5.1.3.1). Catalysed by ribulose-phosphate 3-epimerase: rpe (BAV3233).
(14) D-Ribulose 5-phosphate => D-Ribulose 1,5-bisphosphate. Reaction R01523. No gene is listed for this step.

[Further reactions]
  (S)-Malate <=> Pyruvate + CO2. (S)-Malate + NADP+ <=> Pyruvate + CO2 + NADPH + H+ (R00216, EC 1.1.1.40). Catalysed by malate dehydrogenase (oxaloacetate-decarboxylating)(NADP+): maeB1 (BAV0859), maeB (BAV1200), maeB2 (BAV3422).

[Compounds on the reference map, across all species]
H2O; CO2; Pyruvate; Oxaloacetate; L-Alanine; L-Aspartate; Phosphoenolpyruvate; D-Fructose 6-phosphate; Glycerone phosphate; D-Ribose 5-phosphate; D-Glyceraldehyde 3-phosphate; (S)-Malate; 3-Phospho-D-glycerate; D-Ribulose 5-phosphate; D-Xylulose 5-phosphate; 3-Phospho-D-glyceroyl phosphate; D-Erythrose 4-phosphate; D-Fructose 1,6-bisphosphate; Sedoheptulose 1,7-bisphosphate; D-Ribulose 1,5-bisphosphate; Sedoheptulose 7-phosphate

[Modules complete in this genome]
  CAM (Crassulacean acid metabolism), dark (M00168)

[Related pathways]
  Glycolysis / Gluconeogenesis; Phenylalanine, tyrosine and tryptophan biosynthesis; Glyoxylate and dicarboxylate metabolism; Other carbon fixation pathways
